Pathway: Adrenergic signaling in cardiomyocytes - Gorilla gorilla gorilla (western lowland gorilla)
KEGG pathway ggo04261
Organism: Gorilla gorilla gorilla (western lowland gorilla) (Eukaryotes > Animals > Mammals > Primates)
Genes are placed on KEGG's reference pathway by orthology. The organism may not use every step.
Class: Organismal Systems > Circulatory system

Cardiac myocytes express at least six subtypes of adrenergic receptor (AR) which include three subtypes of beta-AR (beta-1, beta-2, beta-3) and three subtypes of the alpha-1-AR (alpha-1A, alpha-1B, and alpha-1C). In the human heart the beta-1-AR is the pre- dominate receptor. Acute sympathetic stimulation of cardiac beta-1-ARs induces positive inotropic and chronotropic effects, the most effective mechanism to acutely increase output of the heart, by coupling to Gs, formation of cAMP by adenylyl cyclase (AC), and PKA- dependent phosphorylation of various target proteins (e.g., ryanodine receptor [RyR]; phospholamban [PLB], troponin I [TnI], and the L-type Ca2+ channel [LTCC]). Chronic beta-1-AR stimulation is detrimental and induces cardiomyocyte hypertrophy and apoptosis. beta-2-AR coupled to Gs exerts a proapoptotic action as well as beta-1-AR, while beta-2-AR coupled to Gi exerts an antiapoptotic action.

## Interactions and regulation (reference wiring, genes placed by orthology)
* Key: -> activation, -| inhibition, => induced expression, =| repressed expression, --- binding, -+- dissociation, ..> indirect effect, -/- lost interaction, ... state change.
* L-Noradrenaline -> ADRB1; ADRB2
* ADRB1 -> GNAS/101132215 [GNAS]
* GNAS/101132215 [GNAS] -> ADCY1 group (ADCY1, ADCY2, ADCY3, ADCY4, ADCY5, ADCY6, ADCY7, ADCY8, ADCY9)
* ADCY1 group -> RAPGEF3/RAPGEF4
* RAPGEF3/RAPGEF4 -> MAPK12 group (MAPK12, MAPK11, MAPK13, MAPK14)
* ADRB2 -> GNAS/101132215 [GNAS]; GNAI3/GNAI1
* GNAI3/GNAI1 -> MAPK1/MAPK3; PIK3CG/PIK3R5/PIK3R6
* PIK3CG/PIK3R5/PIK3R6 -> AKT2/AKT3
* L-Adrenaline -> ADRB1; ADRB2
* Isoproterenol -> ADRB1; ADRB2
* KCNK2 --- POPDC1/POPDC2/POPDC3
* 3',5'-Cyclic AMP -> PRKACG/PRKACB; POPDC1/POPDC2/POPDC3
* PRKACG/PRKACB -> ATP1A1 group (ATP1A1, ATP1A2, ATP1A3, ATP1A4, ATP1B2, ATP1B4, ATP1B1, ATP1B3, FXYD2); SLC9A1; KCNQ1/KCNE1; ATP2B2 group (ATP2B2, ATP2B1, ATP2B3, ATP2B4); SLC8A1/SLC8A3/SLC8A2; SCN5A group (SCN5A, SCN7A, SCN1B, SCN4B); CACNA1C group (CACNA1C, CACNA1D, CACNA1F, CACNA1S, CACNB1, CACNB2, CACNB3, CACNB4, CACNA2D1, CACNA2D3, CACNA2D4, CACNG1, CACNG2, CACNG3, CACNG4, CACNG5, CACNG6, CACNG7, CACNG8); RYR2; TNNI3; PLN; PPP1R1A; CREB1 group (CREB1, ATF2, ATF4, CREB3L2, CREB3, CREB3L1, CREB3L4, CREB5, ATF6B) (phosphorylation)
* TNNI3 --- TPM1 group (TPM1, TPM2, TPM3, TPM4, 109025964 [TPM3], 115934058 [TPM4])
* TPM1 group --- ACTC1
* ACTC1 --- MYL2 group (MYL2, MYL3, MYL4, 101138909 [MYH6_7], 101143194 [MYH6_7])
* PLN --- ATP2A2 group (ATP2A2, ATP2A1, ATP2A3, 115932652 [ATP2A])
* PPP1R1A -| PPP1CC/PPP1CB
* PPP1CC/PPP1CB -> PLN (dephosphorylation)
* PPP2CB group (PPP2CB, PPP2CA, PPP2R1A, PPP2R1B, PPP2R2C, PPP2R2B, PPP2R2A, PPP2R2D, PPP2R3C, PPP2R3A, PPP2R5C, PPP2R5B, PPP2R5D, PPP2R5A, 101147502 [PPP2R3], 115930163 [PPP2R3], 115933053 [PPP2R3], 115932828 [PPP2R3], 101140159 [PPP2R5]) -| CACNA1C group; RYR2 (dephosphorylation)
* Calcium cation -> CALML3 group (CALML3, CALM2, CALM1, CALML5, CALML4, 101140627 [CALM]); RYR2
* CALML3 group -> CAMK2D group (CAMK2D, CAMK2A, CAMK2B, CAMK2G)
* CAMK2D group -> SCN5A group; CACNA1C group; RYR2 (phosphorylation)
* PPP1CC/PPP1CB -| CACNA1C group; RYR2 (dephosphorylation)
* Calcium cation --- TNNC1
* TNNC1 --- TNNT2; TNNI3
* TNNT2 --- TNNI3
* TNNT2 -+- ACTC1
* PPP2CB group -| PPP1R1A (dephosphorylation)
* CREM -| BCL2; CREB1 group
* L-Noradrenaline -> ADRA1A/ADRA1B/ADRA1D
* ADRA1A/ADRA1B/ADRA1D -> GNAQ
* GNAQ -> PLCB2 group (PLCB2, PLCB1, PLCB3, PLCB4)
* PLCB2 group -> Diacylglycerol; D-myo-Inositol 1,4,5-trisphosphate
* Diacylglycerol -> PRKCA
* PRKCA -> PPP1R1A (phosphorylation)
* PRKCA -> MAPK1/MAPK3
* MAPK1/MAPK3 -> RPS6KA5
* RPS6KA5 -> CREB1 group (phosphorylation)
* L-Adrenaline -> ADRA1A/ADRA1B/ADRA1D
* AGT -> AGTR1/AGTR2
* AGTR1/AGTR2 -> GNAQ
* PPP2CB group -| TNNI3 (dephosphorylation)
* Calcium cation -> PRKCA

## Genes
* ADRB1 (101149664): beta-1 adrenergic receptor [K04141]
* ADRB2 (101142746): beta-2 adrenergic receptor [K04142]
* 101132215: neuroendocrine secretory protein 55 [K04632]
* GNAS (109023045): guanine nucleotide-binding protein G(s) subunit alpha isoform X10 [K04632]
* ADCY1 (101125943): adenylate cyclase type 1 [K08041; EC 4.6.1.1]
* ADCY2 (101141389): adenylate cyclase type 2 [K08042; EC 4.6.1.1]
* ADCY3 (101144031): adenylate cyclase type 3 isoform X4 [K08043; EC 4.6.1.1]
* ADCY4 (101125890): adenylate cyclase type 4 isoform X1 [K08044; EC 4.6.1.1]
* ADCY5 (101150181): adenylate cyclase type 5 isoform X2 [K08045; EC 4.6.1.1]
* ADCY6 (101139873): adenylate cyclase type 6 [K08046; EC 4.6.1.1]
* ADCY7 (101126268): adenylate cyclase type 7 isoform X1 [K08047; EC 4.6.1.1]
* ADCY8 (101142672): adenylate cyclase type 8 isoform X1 [K08048; EC 4.6.1.1]
* ADCY9 (101145410): adenylate cyclase type 9 [K08049; EC 4.6.1.1]
* POPDC1 (101139926): blood vessel epicardial substance isoform X2 [K21108]
* POPDC2 (101152354): popeye domain-containing protein 2 isoform X2 [K26206]
* POPDC3 (101139565): popeye domain-containing protein 3 [K26207]
* KCNK2 (101149331): potassium channel subfamily K member 2 isoform X1 [K04913]
* PRKACG (101151469): cAMP-dependent protein kinase catalytic subunit gamma [K04345; EC 2.7.11.11]
* PRKACB (101134260): cAMP-dependent protein kinase catalytic subunit beta isoform X1 [K04345; EC 2.7.11.11]
* ATP1A1 (101154367): sodium/potassium-transporting ATPase subunit alpha-1 isoform X2 [K01539; EC 7.2.2.13]
* ATP1A2 (101132606): sodium/potassium-transporting ATPase subunit alpha-2 [K01539; EC 7.2.2.13]
* ATP1A3 (101136136): sodium/potassium-transporting ATPase subunit alpha-3 [K01539; EC 7.2.2.13]
* ATP1A4 (101133472): sodium/potassium-transporting ATPase subunit alpha-4 [K01539; EC 7.2.2.13]
* ATP1B2 (101133872): sodium/potassium-transporting ATPase subunit beta-2 [K01540]
* ATP1B4 (101150859): protein ATP1B4 isoform X1 [K01540]
* ATP1B1 (101145254): sodium/potassium-transporting ATPase subunit beta-1 [K01540]
* ATP1B3 (101140721): sodium/potassium-transporting ATPase subunit beta-3 isoform X1 [K01540]
* FXYD2 (109023060): uncharacterized protein LOC109023060 isoform X1 [K01538]
* SLC9A1 (101134383): sodium/hydrogen exchanger 1 isoform X1 [K05742]
* KCNQ1 (101138642): potassium voltage-gated channel subfamily KQT member 1 isoform X1 [K04926]
* KCNE1 (101151453): potassium voltage-gated channel subfamily E member 1 [K04894]
* ATP2B2 (101125769): plasma membrane calcium-transporting ATPase 2 isoform X6 [K05850; EC 7.2.2.10]
* ATP2B1 (101129497): plasma membrane calcium-transporting ATPase 1 isoform X2 [K05850; EC 7.2.2.10]
* ATP2B3 (101151836): plasma membrane calcium-transporting ATPase 3 isoform X1 [K05850; EC 7.2.2.10]
* ATP2B4 (101146683): plasma membrane calcium-transporting ATPase 4 isoform X1 [K05850; EC 7.2.2.10]
* SLC8A1 (101140086): sodium/calcium exchanger 1 isoform X2 [K05849]
* SLC8A3 (101148991): sodium/calcium exchanger 3 isoform X1 [K05849]
* SLC8A2 (101133167): sodium/calcium exchanger 2 [K05849]
* SCN5A (101149930): sodium channel protein type 5 subunit alpha isoform X1 [K04838]
* SCN7A (101151879): LOW QUALITY PROTEIN: sodium channel protein type 7 subunit alpha [K04839]
* SCN1B (101135774): sodium channel subunit beta-1 isoform X3 [K04845]
* SCN4B (101147774): sodium channel subunit beta-4 isoform X2 [K04848]
* CACNA1C (101134060): voltage-dependent L-type calcium channel subunit alpha-1C isoform X1 [K04850]
* CACNA1D (101140987): voltage-dependent L-type calcium channel subunit alpha-1D [K04851]
* CACNA1F (101131714): voltage-dependent L-type calcium channel subunit alpha-1F isoform X1 [K04853]
* CACNA1S (101150507): voltage-dependent L-type calcium channel subunit alpha-1S [K04857]
* CACNB1 (109025142): voltage-dependent L-type calcium channel subunit beta-1 isoform X1 [K04862]
* CACNB2 (101142555): voltage-dependent L-type calcium channel subunit beta-2 isoform X2 [K04863]
* CACNB3 (101141345): voltage-dependent L-type calcium channel subunit beta-3 isoform X1 [K04864]
* CACNB4 (101137663): voltage-dependent L-type calcium channel subunit beta-4 isoform X4 [K04865]
* CACNA2D1 (101128490): voltage-dependent calcium channel subunit alpha-2/delta-1 isoform X1 [K04858]
* CACNA2D3 (101147075): voltage-dependent calcium channel subunit alpha-2/delta-3 isoform X1 [K04860]
* CACNA2D4 (101153550): voltage-dependent calcium channel subunit alpha-2/delta-4 [K04861]
* CACNG1 (101125914): voltage-dependent calcium channel gamma-1 subunit [K04866]
* CACNG2 (101134952): voltage-dependent calcium channel gamma-2 subunit [K04867]
* CACNG3 (101145059): voltage-dependent calcium channel gamma-3 subunit isoform X1 [K04868]
* CACNG4 (109023084): voltage-dependent calcium channel gamma-4 subunit [K04869]
* CACNG5 (101125554): voltage-dependent calcium channel gamma-5 subunit isoform X2 [K04870]
* CACNG6 (101143008): voltage-dependent calcium channel gamma-6 subunit isoform X1 [K04871]
* CACNG7 (101142652): voltage-dependent calcium channel gamma-7 subunit isoform X4 [K04872]
* CACNG8 (101144712): voltage-dependent calcium channel gamma-8 subunit [K04873]
* CALML3 (101151475): calmodulin-like protein 3 [K02183]
* CALM2 (101139013): calmodulin-2 isoform X1 [K02183]
* CALM1 (101149474): calmodulin-1 [K02183]
* CALML5 (101151113): calmodulin-like protein 5 [K02183]
* CALML4 (101139397): calmodulin-like protein 4 isoform X1 [K02183]
* 101140627: calmodulin-2-like [K02183]
* CAMK2D (101134676): calcium/calmodulin-dependent protein kinase type II subunit delta isoform X29 [K04515; EC 2.7.11.17]
* CAMK2A (101153594): calcium/calmodulin-dependent protein kinase type II subunit alpha isoform X1 [K04515; EC 2.7.11.17]
* CAMK2B (101148194): calcium/calmodulin-dependent protein kinase type II subunit beta isoform X1 [K04515; EC 2.7.11.17]
* CAMK2G (101136547): calcium/calmodulin-dependent protein kinase type II subunit gamma isoform X1 [K04515; EC 2.7.11.17]
* RYR2 (101152456): ryanodine receptor 2 isoform X1 [K04962]
* PPP2CB (101125226): serine/threonine-protein phosphatase 2A catalytic subunit beta isoform [K04382; EC 3.1.3.16]
* PPP2CA (101152519): serine/threonine-protein phosphatase 2A catalytic subunit alpha isoform [K04382; EC 3.1.3.16]
* PPP2R1A (101142397): serine/threonine-protein phosphatase 2A 65 kDa regulatory subunit [K03456]
* PPP2R1B (101145146): serine/threonine-protein phosphatase 2A 65 kDa regulatory subunit [K03456]
* PPP2R2C (101140471): protein phosphatase 2, regulatory subunit B, gamma isoform X2 [K04354]
* PPP2R2B (101135043): serine/threonine-protein phosphatase 2A 55 kDa regulatory subunit [K04354]
* PPP2R2A (101129571): serine/threonine-protein phosphatase 2A 55 kDa regulatory subunit [K04354]
* PPP2R2D (101132841): LOW QUALITY PROTEIN: serine/threonine-protein phosphatase 2A 55 kDa regulatory subunit [K04354]
* PPP2R3C (101127833): serine/threonine-protein phosphatase 2A regulatory subunit B'' subunit gamma isoform X1 [K11583]
* 101147502: serine/threonine-protein phosphatase 2A regulatory subunit B'' subunit beta [K11583]
* PPP2R3A (101134784): serine/threonine-protein phosphatase 2A regulatory subunit B'' subunit alpha isoform X1 [K11583]
* 115930163: serine/threonine-protein phosphatase 2A regulatory subunit B'' subunit beta-like [K11583]
* 115933053: uncharacterized protein LOC115933053 [K11583]
* 115932828: LOW QUALITY PROTEIN: serine/threonine-protein phosphatase 2A regulatory subunit B'' subunit beta-like [K11583]
* PPP2R5C (101127596): serine/threonine-protein phosphatase 2A 56 kDa regulatory subunit gamma isoform isoform X7 [K11584]
* PPP2R5B (101131887): serine/threonine-protein phosphatase 2A 56 kDa regulatory subunit beta isoform [K11584]
* PPP2R5D (101134228): serine/threonine-protein phosphatase 2A 56 kDa regulatory subunit delta isoform [K11584]
* PPP2R5A (101143530): serine/threonine-protein phosphatase 2A 56 kDa regulatory subunit alpha isoform isoform X1 [K11584]
* 101140159: LOW QUALITY PROTEIN: serine/threonine-protein phosphatase 2A 56 kDa regulatory subunit epsilon isoform-like [K11584]
* PPP1CC (101143438): serine/threonine-protein phosphatase PP1-gamma catalytic subunit [K06269; EC 3.1.3.16]
* PPP1CB (101129953): serine/threonine-protein phosphatase PP1-beta catalytic subunit [K06269; EC 3.1.3.16]
* TNNC1 (101126723): troponin C, slow skeletal and cardiac muscles [K05865]
* TNNI3 (101137001): troponin I, cardiac muscle [K12044]
* TNNT2 (101151369): troponin T, cardiac muscle isoform X5 [K12045]
* TPM1 (101134313): tropomyosin alpha-1 chain isoform X11 [K10373]
* TPM2 (109024829): tropomyosin beta chain isoform X1 [K10374]
* TPM3 (101150029): tropomyosin alpha-3 chain isoform X11 [K09290]
* 109025964: tropomyosin alpha-3 chain-like [K09290]
* TPM4 (101129425): tropomyosin alpha-4 chain isoform X5 [K10375]
* 115934058: tropomyosin alpha-4 chain-like [K10375]
* ACTC1 (101150071): actin, alpha cardiac muscle 1 [K12314]
* 101138909: myosin-6 [K17751]
* 101143194: myosin-7 [K17751]
* MYL2 (101146701): myosin regulatory light chain 2, ventricular/cardiac muscle isoform [K10351]
* MYL3 (101130342): myosin light chain 3 isoform X1 [K12749]
* MYL4 (101148883): myosin light chain 4 [K12750]
* PLN (101139566): cardiac phospholamban [K05852]
* ATP2A2 (101140334): sarcoplasmic/endoplasmic reticulum calcium ATPase 2 isoform X2 [K05853; EC 7.2.2.10]
* 115932652: LOW QUALITY PROTEIN: sarcoplasmic/endoplasmic reticulum calcium ATPase 3-like [K05853; EC 7.2.2.10]
* ATP2A1 (101141624): sarcoplasmic/endoplasmic reticulum calcium ATPase 1 [K05853; EC 7.2.2.10]
* ATP2A3 (101124707): sarcoplasmic/endoplasmic reticulum calcium ATPase 3 isoform X1 [K05853; EC 7.2.2.10]
* AGT (101141078): angiotensinogen precursor [K09821]
* AGTR1 (101128433): type-1 angiotensin II receptor [K04166]
* AGTR2 (101129696): type-2 angiotensin II receptor [K04167]
* ADRA1A (101132819): alpha-1A adrenergic receptor isoform X1 [K04135]
* ADRA1B (101142001): alpha-1B adrenergic receptor [K04136]
* ADRA1D (101136863): alpha-1D adrenergic receptor [K04137]
* GNAQ (101149651): guanine nucleotide-binding protein G(q) subunit alpha [K04634]
* PLCB2 (101140350): 1-phosphatidylinositol 4,5-bisphosphate phosphodiesterase beta-2 isoform X1 [K05858; EC 3.1.4.11]
* PLCB1 (101153613): 1-phosphatidylinositol 4,5-bisphosphate phosphodiesterase beta-1 isoform X1 [K05858; EC 3.1.4.11]
* PLCB3 (101129357): 1-phosphatidylinositol 4,5-bisphosphate phosphodiesterase beta-3 [K05858; EC 3.1.4.11]
* PLCB4 (101154323): 1-phosphatidylinositol 4,5-bisphosphate phosphodiesterase beta-4 [K05858; EC 3.1.4.11]
* PRKCA (101124828): protein kinase [K02677; EC 2.7.11.13]
* PPP1R1A (101140838): protein phosphatase 1 regulatory subunit 1A [K08050]
* MAPK1 (101140164): mitogen-activated protein kinase 1 [K04371; EC 2.7.11.24]
* MAPK3 (101135988): LOW QUALITY PROTEIN: mitogen-activated protein kinase 3 [K04371; EC 2.7.11.24]
* RPS6KA5 (101152851): ribosomal protein S6 kinase alpha-5 isoform X1 [K04445; EC 2.7.11.1]
* CREB1 (101144410): cyclic AMP-responsive element-binding protein 1 isoform X4 [K05870]
* ATF2 (101135003): cyclic AMP-dependent transcription factor ATF-2 isoform X1 [K04450]
* ATF4 (101139584): cyclic AMP-dependent transcription factor ATF-4 [K04374]
* CREB3L2 (101128609): cyclic AMP-responsive element-binding protein 3-like protein 2 isoform X1 [K09048]
* CREB3 (101144135): cyclic AMP-responsive element-binding protein 3 [K09048]
* CREB3L1 (101144628): cyclic AMP-responsive element-binding protein 3-like protein 1 [K09048]
* CREB3L4 (101152081): cyclic AMP-responsive element-binding protein 3-like protein 4 isoform X1 [K09048]
* CREB5 (101153965): cyclic AMP-responsive element-binding protein 5 isoform X1 [K09047]
* ATF6B (101146740): cyclic AMP-dependent transcription factor ATF-6 beta isoform X2 [K09049]
* CREM (101147522): cAMP-responsive element modulator isoform X6 [K09052]
* BCL2 (101136123): apoptosis regulator Bcl-2 [K02161]
* RAPGEF3 (101153785): rap guanine nucleotide exchange factor 3 isoform X3 [K08014]
* RAPGEF4 (101151388): rap guanine nucleotide exchange factor 4 isoform X1 [K04351]
* MAPK12 (101134492): mitogen-activated protein kinase 12 isoform X1 [K04441; EC 2.7.11.24]
* MAPK11 (101134843): mitogen-activated protein kinase 11 [K04441; EC 2.7.11.24]
* MAPK13 (101148438): mitogen-activated protein kinase 13 isoform X3 [K04441; EC 2.7.11.24]
* MAPK14 (101152640): mitogen-activated protein kinase 14 isoform X1 [K04441; EC 2.7.11.24]
* GNAI3 (101125616): guanine nucleotide-binding protein G(i) subunit alpha [K04630]
* GNAI1 (101154597): guanine nucleotide-binding protein G(i) subunit alpha-1 [K04630]
* PIK3CG (101153738): phosphatidylinositol 4,5-bisphosphate 3-kinase catalytic subunit gamma isoform [K21289; EC 2.7.1.153]
* PIK3R5 (101128463): phosphoinositide 3-kinase regulatory subunit 5 isoform X1 [K21290]
* PIK3R6 (101128094): phosphoinositide 3-kinase regulatory subunit 6 [K21290]
* AKT2 (101137723): RAC-beta serine/threonine-protein kinase isoform X1 [K04456; EC 2.7.11.1]
* AKT3 (101138019): RAC-gamma serine/threonine-protein kinase [K04456; EC 2.7.11.1]

## Compounds on the reference map, across all species
Calcium cation; H+; Diacylglycerol; Potassium cation; L-Noradrenaline; 3',5'-Cyclic AMP; L-Adrenaline; D-myo-Inositol 1,4,5-trisphosphate; Sodium cation; Isoproterenol

## Related pathways
* Calcium signaling pathway; PI3K-Akt signaling pathway; Cardiac muscle contraction
